Photosynthesis > photophosphorylation > photosystem II > photosynthetic acclimation > non-photochemical quenching (NPQ) > qH-type antenna quenching > NPQ-regulatory lipocalin (LCNP)
Oryza sativa ssp. indica, MapMan bin assignment (PLAZA 5.0)

Identifier: 1.1.1.5.3.2.1
Parent bin: Photosynthesis > photophosphorylation > photosystem II > photosynthetic acclimation > non-photochemical quenching (NPQ) > qH-type antenna quenching

Genes assigned to this bin (1):
- OsR498G0409317800.01
